A KEGG organism pathway
Organism: Asaia bogorensis (Prokaryotes > Bacteria > Alphaproteobacteria > Asaia)
Derived from the reference map by orthology, which does not show that the pathway is active here.

Reaction sequence 1 (genes listed for only part of it):
1. D-Glyceraldehyde 3-phosphate + Pyruvate <=> 1-Deoxy-D-xylulose 5-phosphate. Pyruvate + D-Glyceraldehyde 3-phosphate <=> 1-Deoxy-D-xylulose 5-phosphate + CO2 (R05636, EC 2.2.1.7). Catalysed by 1-deoxy-D-xylulose-5-phosphate synthase: dxs (Asbog_01632).
2. 1-Deoxy-D-xylulose 5-phosphate => 2-C-Methyl-D-erythritol 4-phosphate. 2-C-Methyl-D-erythritol 4-phosphate + NADP+ <=> 1-Deoxy-D-xylulose 5-phosphate + NADPH + H+ (R05688, EC 1.1.1.267). Catalysed by 1-deoxy-D-xylulose-5-phosphate reductoisomerase: Asbog_01887.
3. 2-C-Methyl-D-erythritol 4-phosphate => 4-(Cytidine 5'-diphospho)-2-C-methyl-D-erythritol. 2-C-Methyl-D-erythritol 4-phosphate + CTP <=> 4-(Cytidine 5'-diphospho)-2-C-methyl-D-erythritol + Diphosphate (R05633, EC 2.7.7.60). Catalysed by 2-C-methyl-D-erythritol 4-phosphate cytidylyltransferase / 2-C-methyl-D-erythritol 2,4-cyclodiphosphate synthase: ispDF (Asbog_01968).
4. 4-(Cytidine 5'-diphospho)-2-C-methyl-D-erythritol => 2-Phospho-4-(cytidine 5'-diphospho)-2-C-methyl-D-erythritol. 4-(Cytidine 5'-diphospho)-2-C-methyl-D-erythritol + ATP <=> 2-Phospho-4-(cytidine 5'-diphospho)-2-C-methyl-D-erythritol + ADP (R05634, EC 2.7.1.148). Catalysed by 4-diphosphocytidyl-2-C-methyl-D-erythritol kinase: ispE (Asbog_00218).
5. 2-Phospho-4-(cytidine 5'-diphospho)-2-C-methyl-D-erythritol => 2-C-Methyl-D-erythritol 2,4-cyclodiphosphate. 2-Phospho-4-(cytidine 5'-diphospho)-2-C-methyl-D-erythritol <=> 2-C-Methyl-D-erythritol 2,4-cyclodiphosphate + CMP (R05637, EC 4.6.1.12). Catalysed by 2-C-methyl-D-erythritol 4-phosphate cytidylyltransferase / 2-C-methyl-D-erythritol 2,4-cyclodiphosphate synthase: ispDF.
6. 2-C-Methyl-D-erythritol 2,4-cyclodiphosphate => 1-Hydroxy-2-methyl-2-butenyl 4-diphosphate. 2-C-Methyl-D-erythritol 2,4-cyclodiphosphate + 2 Reduced ferredoxin <=> 1-Hydroxy-2-methyl-2-butenyl 4-diphosphate + H2O + 2 Oxidized ferredoxin (R08689, EC 1.17.7.1). Catalysed by (E)-4-hydroxy-3-methylbut-2-enyl-diphosphate synthase: ispG (Asbog_01164). Alternatively: 1-Hydroxy-2-methyl-2-butenyl 4-diphosphate + H2O + Oxidized flavodoxin <=> 2-C-Methyl-D-erythritol 2,4-cyclodiphosphate + Reduced flavodoxin (R10859, EC 1.17.7.3). Catalysed by (E)-4-hydroxy-3-methylbut-2-enyl-diphosphate synthase: ispG.
7. 1-Hydroxy-2-methyl-2-butenyl 4-diphosphate => Isopentenyl diphosphate. 1-Hydroxy-2-methyl-2-butenyl 4-diphosphate + 2 Reduced ferredoxin + 2 H+ <=> Isopentenyl diphosphate + 2 Oxidized ferredoxin + H2O (R05884, EC 1.17.7.4). Catalysed by 4-hydroxy-3-methylbut-2-en-1-yl diphosphate reductase: Asbog_00991.
8. Isopentenyl diphosphate <=> Dimethylallyl diphosphate. Reaction R01123. No gene is listed for this step.

Reaction sequence 2 (genes listed for only part of it):
1. Dimethylallyl diphosphate + Isopentenyl diphosphate => Geranyl diphosphate. Dimethylallyl diphosphate + Isopentenyl diphosphate <=> Diphosphate + Geranyl diphosphate (R01658, EC 2.5.1.1). Catalysed by farnesyl diphosphate synthase: Asbog_01631.
2. Geranyl diphosphate + Isopentenyl diphosphate => trans,trans-Farnesyl diphosphate. Geranyl diphosphate + Isopentenyl diphosphate <=> Diphosphate + trans,trans-Farnesyl diphosphate (R02003, EC 2.5.1.10). Catalysed by farnesyl diphosphate synthase: Asbog_01631.
3. trans,trans-Farnesyl diphosphate + Isopentenyl diphosphate => Geranylgeranyl diphosphate. Reaction R02061. No gene is listed for this step.

Further reactions:
1-Hydroxy-2-methyl-2-butenyl 4-diphosphate => Dimethylallyl diphosphate. Dimethylallyl diphosphate + 2 Oxidized ferredoxin + H2O <=> 1-Hydroxy-2-methyl-2-butenyl 4-diphosphate + 2 Reduced ferredoxin + 2 H+ (R08210, EC 1.17.7.4). Catalysed by 4-hydroxy-3-methylbut-2-en-1-yl diphosphate reductase: Asbog_00991.
trans,trans-Farnesyl diphosphate => di-trans,poly-cis-Undecaprenyl diphosphate. trans,trans-Farnesyl diphosphate + 8 Isopentenyl diphosphate <=> di-trans,poly-cis-Undecaprenyl diphosphate + 8 Diphosphate (R06447, EC 2.5.1.31). Catalysed by undecaprenyl diphosphate synthase: uppS (Asbog_01889).
trans,trans-Farnesyl diphosphate => all-trans-Octaprenyl diphosphate. trans,trans-Farnesyl diphosphate + 5 Isopentenyl diphosphate <=> all-trans-Octaprenyl diphosphate + 5 Diphosphate (R09248, EC 2.5.1.90). Catalysed by octaprenyl-diphosphate synthase: Asbog_01666.

Compounds on the reference map, across all species:
Pyruvate; Acetyl-CoA; D-Glyceraldehyde 3-phosphate; Isopentenyl diphosphate; Dimethylallyl diphosphate; Acetoacetyl-CoA; Geranyl diphosphate; Geranylgeranyl diphosphate; (S)-3-Hydroxy-3-methylglutaryl-CoA; (R)-Mevalonate; trans,trans-Farnesyl diphosphate; (R)-5-Phosphomevalonate; (2E,6E)-Farnesol; (R)-5-Diphosphomevalonate; all-trans-Hexaprenyl diphosphate; cis-1,4-Polyisoprene; 2-trans,6-trans-Farnesal; all-trans-Nonaprenyl diphosphate; all-trans-Octaprenyl diphosphate; all-trans-Heptaprenyl diphosphate; all-trans-Pentaprenyl diphosphate; Protein C-terminal S-farnesyl-L-cysteine; di-trans,poly-cis-Undecaprenyl diphosphate; Protein C-terminal S-farnesyl-L-cysteine methyl ester; Phytyl diphosphate; ditrans,polycis-Polyprenyl diphosphate; Polyprenol; 2-C-Methyl-D-erythritol 4-phosphate; 4-(Cytidine 5'-diphospho)-2-C-methyl-D-erythritol; 2-Phospho-4-(cytidine 5'-diphospho)-2-C-methyl-D-erythritol; 1-Deoxy-D-xylulose 5-phosphate; 2-C-Methyl-D-erythritol 2,4-cyclodiphosphate; 1-Hydroxy-2-methyl-2-butenyl 4-diphosphate; Isoprene; 2-cis,6-trans-Farnesyl diphosphate; all-trans-Decaprenyl diphosphate; trans,octacis-Decaprenyl diphosphate; Farnesylcysteine; 2-cis,6-cis-Farnesyl diphosphate; tritrans,heptacis-Undecaprenyl diphosphate; trans,polycis-Polyprenyl diphosphate; S-Farnesyl protein; trans,trans-Farnesyl phosphate; Isopentenyl phosphate; (R)-Mevalonate 3-phosphate; (R)-Mevalonate 3,5-bisphosphate; trans-Anhydromevalonate 5-phosphate

The pathway described above: Terpenoid backbone biosynthesis - Asaia bogorensis
KEGG pathway abg00900
Class: Metabolism > Metabolism of terpenoids and polyketides

Terpenoids, also known as isoprenoids, are a large class of natural products consisting of isoprene (C5) units. There are two biosynthetic pathways, the mevalonate pathway and the non-mevalonate pathway or the MEP/DOXP pathway, for the terpenoid building blocks: isopentenyl diphosphate (IPP) and dimethylallyl diphosphate (DMAPP). The action of prenyltransferases then generates higher-order building blocks: geranyl diphosphate (GPP), farsenyl diphosphate (FPP), and geranylgeranyl diphosphate (GGPP), which are the precursors of monoterpenoids (C10), sesquiterpenoids (C15), and diterpenoids (C20), respectively. Condensation of these building blocks gives rise to the precursors of sterols (C30) and carotenoids (C40). The MEP/DOXP pathway is absent in higher animals and fungi, but in green plants the MEP/DOXP and mevalonate pathways co-exist in separate cellular compartments. The MEP/DOXP pathway, operating in the plastids, is responsible for the formation of essential oil monoterpenes and linalyl acetate, some sesquiterpenes, diterpenes, and carotenoids and phytol. The mevalonate pathway, operating in the cytosol, gives rise to triterpenes, sterols, and most sesquiterpenes.

Related pathways:
Glycolysis / Gluconeogenesis; Ubiquinone and other terpenoid-quinone biosynthesis; Cysteine and methionine metabolism; Carotenoid biosynthesis; Sesquiterpenoid and triterpenoid biosynthesis
